Organism: Ruminiclostridium herbifermentans. Proteins placed by automatic annotation (unreviewed entries).

Sub-pathway: glutathione from L-cysteine and L-glutamate
Step 1 of 2: glutamate--cysteine ligase (EC 6.3.2.2). Genes: gshA (EHE19_009765, A0A4U7JKT7)
  L-cysteine + L-glutamate + ATP = gamma-L-glutamyl-L-cysteine + ADP + phosphate + H(+) [RHEA:13285]

Pathway: glutathione biosynthesis (sulfur metabolism) in Ruminiclostridium herbifermentans.
